One subsystem of phaeogem Chordaria linearis, a genome-scale metabolic model of Chordaria linearis: 3 reactions and 6 genes.

1. L-Aspartate-4-semialdehyde:NADP+ oxidoreductase (phosphorylating)
   L-aspartate 4-semialdehyde + phosphate + NADP+ <=> L-aspartyl-4-phosphate + NADPH + H+  (cytosol)
   Genes: C_linearis_contig27_6985_1

2. ATP:L-aspartate 4-phosphotransferase
   L-aspartate + ATP => L-aspartyl-4-phosphate + ADP  (cytosol)
   Genes: (C_linearis_contig15_3218_1) or (C_linearis_contig74_14985_1) or (C_linearis_contig12_1816_1) or (C_linearis_contig15_3219_1 and C_linearis_contig15_3218_1) or (C_linearis_contig15_3219_1)

3. 2-amino-3,7-dideoxy-D-threo-hept-6-ulosonate dehydrogenase (cyclyzing)
   2-amino-3,7-dideoxy-D-threo-hept-6-ulosonate + H2O + NAD+ => 3-dehydroquinate + ammonium + NADH + H+  (cytosol)
   Genes: C_linearis_contig66_13930_1

Genes: C_linearis_contig27_6985_1, C_linearis_contig15_3218_1, C_linearis_contig74_14985_1, C_linearis_contig12_1816_1, C_linearis_contig15_3219_1, C_linearis_contig66_13930_1

Subsystem: 3-dehydroquinate biosynthesis II (archaea)